Tetrahydrofolate biosynthesis in Roseovarius spongiae

Class: Cofactor biosynthesis. Proteins placed by automatic annotation (unreviewed entries).

Sub-pathway: 7,8-dihydrofolate from 2-amino-4-hydroxy-6-hydroxymethyl-7,8-dihydropteridine diphosphate and 4-aminobenzoate
Step 1 of 2: dihydropteroate synthase (EC 2.5.1.15). Genes: folP (D6850_00285, A0A3A8BC56)
  (7,8-dihydropterin-6-yl)methyl diphosphate + 4-aminobenzoate = 7,8-dihydropteroate + diphosphate [RHEA:19949]
Step 2 of 2: tetrahydrofolate synthase (EC 6.3.2.17); dihydrofolate synthase (EC 6.3.2.12). Genes: D6850_15390 (A0A3A8B454)
  (6S)-5,6,7,8-tetrahydrofolyl-(gamma-L-Glu)(n) + L-glutamate + ATP = (6S)-5,6,7,8-tetrahydrofolyl-(gamma-L-Glu)(n+1) + ADP + phosphate + H(+) [RHEA:10580]
  7,8-dihydropteroate + L-glutamate + ATP = 7,8-dihydrofolate + ADP + phosphate + H(+) [RHEA:23584]
  10-formyltetrahydrofolyl-(gamma-L-Glu)(n) + L-glutamate + ATP = 10-formyltetrahydrofolyl-(gamma-L-Glu)(n+1) + ADP + phosphate + H(+) [RHEA:51904]
  (6R)-5,10-methylenetetrahydrofolyl-(gamma-L-Glu)(n) + L-glutamate + ATP = (6R)-5,10-methylenetetrahydrofolyl-(gamma-L-Glu)(n+1) + ADP + phosphate + H(+) [RHEA:51912]

Sub-pathway: 5,6,7,8-tetrahydrofolate from 7,8-dihydrofolate
Step 1 of 1: dihydrofolate reductase (EC 1.5.1.3). Genes: D6850_03175 (A0A3A8AXJ5)
  (6S)-5,6,7,8-tetrahydrofolate + NADP(+) = 7,8-dihydrofolate + NADPH + H(+) [RHEA:15009]

Not placed at a step:
Other members. Genes: folK (D6850_07280, A0A3A8AT10)
